Protein biosynthesis > organelle machinery > peptide deformylation
Chenopodium quinoa, MapMan bin assignment (MapMan store resource 546)

Identifier: 17.6.6
Parent bin: Protein biosynthesis > organelle machinery
Child terms with annotated genes: Protein biosynthesis > organelle machinery > peptide deformylation > formylmethionine deformylase (PDF) (5)

Protein biosynthesis > organelle machinery > peptide deformylation > formylmethionine deformylase (PDF) (5):
- aur62001047-ra
- aur62004904-ra
- aur62011549-ra
- aur62016368-ra
- aur62032756-ra
